Phytohormone action > salicylic acid > biosynthesis > isochorismate synthase
Oryza sativa ssp. japonica, MapMan bin assignment (PLAZA 5.0)

Identifier: 11.8.1.1
Parent bin: Phytohormone action > salicylic acid > biosynthesis

Genes assigned to this bin (1):
- LOC9268489 (isochorismate synthase 1, chloroplastic)
